A KEGG organism pathway
Organism: Blattabacterium sp. BPLAN (Periplaneta americana) (Prokaryotes > Bacteria > Bacteroidota > Blattabacterium)
Genes are placed on KEGG's reference pathway by orthology. The organism may not use every step.

## Reaction sequence 1
Step 1: Chorismate => Anthranilate. Chorismate + Ammonia <=> Anthranilate + Pyruvate + H2O (R00985, EC 4.1.3.27). Catalysed by anthranilate synthase component I: trpE (BPLAN_220); anthranilate synthase component II: trpG (BPLAN_219). Alternatively: Chorismate + L-Glutamine <=> Anthranilate + Pyruvate + L-Glutamate (R00986, EC 4.1.3.27). Catalysed by anthranilate synthase component I: trpE; anthranilate synthase component II: trpG.
Step 2: Anthranilate <=> N-(5-Phospho-D-ribosyl)anthranilate. N-(5-Phospho-D-ribosyl)anthranilate + Diphosphate <=> Anthranilate + 5-Phospho-alpha-D-ribose 1-diphosphate (R01073, EC 2.4.2.18). Catalysed by anthranilate phosphoribosyltransferase: trpD (BPLAN_218).
Step 3: N-(5-Phospho-D-ribosyl)anthranilate <=> 1-(2-Carboxyphenylamino)-1-deoxy-D-ribulose 5-phosphate (R03509, EC 5.3.1.24). Catalysed by phosphoribosylanthranilate isomerase: trpF (BPLAN_216).
Step 4: 1-(2-Carboxyphenylamino)-1-deoxy-D-ribulose 5-phosphate <=> Indoleglycerol phosphate. 1-(2-Carboxyphenylamino)-1-deoxy-D-ribulose 5-phosphate <=> Indoleglycerol phosphate + CO2 + H2O (R03508, EC 4.1.1.48). Catalysed by indole-3-glycerol phosphate synthase: trpC (BPLAN_217).
Step 5: Indoleglycerol phosphate <=> L-Tryptophan. L-Serine + Indoleglycerol phosphate <=> L-Tryptophan + D-Glyceraldehyde 3-phosphate + H2O (R02722, EC 4.2.1.20). Catalysed by tryptophan synthase alpha chain: trpA (BPLAN_214); tryptophan synthase beta chain: trpB (BPLAN_215).

## Reaction sequence 2 (genes listed for only part of it)
Step 1: Phosphoenolpyruvate + D-Erythrose 4-phosphate => 2-Dehydro-3-deoxy-D-arabino-heptonate 7-phosphate. Reaction R01826. No gene is listed for this step.
Step 2: 2-Dehydro-3-deoxy-D-arabino-heptonate 7-phosphate => 3-Dehydroquinate. 2-Dehydro-3-deoxy-D-arabino-heptonate 7-phosphate <=> 3-Dehydroquinate + Orthophosphate (R03083, EC 4.2.3.4). Catalysed by 3-dehydroquinate synthase: aroB (BPLAN_146).
Step 3: 3-Dehydroquinate <=> 3-Dehydroshikimate. 3-Dehydroquinate <=> 3-Dehydroshikimate + H2O (R03084, EC 4.2.1.10). Catalysed by 3-dehydroquinate dehydratase II: aroD (BPLAN_551).
Step 4: 3-Dehydroshikimate <=> Shikimate. Reaction R02413. No gene is listed for this step.
Step 5: Shikimate => Shikimate 3-phosphate. ATP + Shikimate <=> ADP + Shikimate 3-phosphate (R02412, EC 2.7.1.71). Catalysed by shikimate kinase: aroK (BPLAN_210).
Step 6: Shikimate 3-phosphate <=> 5-O-(1-Carboxyvinyl)-3-phosphoshikimate. Phosphoenolpyruvate + Shikimate 3-phosphate <=> Orthophosphate + 5-O-(1-Carboxyvinyl)-3-phosphoshikimate (R03460, EC 2.5.1.19). Catalysed by 3-phosphoshikimate 1-carboxyvinyltransferase: aroA (BPLAN_236).
Step 7: 5-O-(1-Carboxyvinyl)-3-phosphoshikimate => Chorismate. 5-O-(1-Carboxyvinyl)-3-phosphoshikimate <=> Chorismate + Orthophosphate (R01714, EC 4.2.3.5). Catalysed by chorismate synthase: aroC (BPLAN_450).

## Reaction sequence 3
Step 1: Chorismate <=> Prephenate (R01715, EC 5.4.99.5). Catalysed by chorismate mutase: BPLAN_296.
Step 2: Prephenate => Phenylpyruvate. Prephenate <=> Phenylpyruvate + H2O + CO2 (R01373, EC 4.2.1.51). Catalysed by prephenate dehydratase: pheA (BPLAN_299).
Step 3: Phenylpyruvate <=> L-Phenylalanine. L-Phenylalanine + 2-Oxoglutarate <=> Phenylpyruvate + L-Glutamate (R00694, EC 2.6.1.1, 2.6.1.9). Catalysed by aspartate aminotransferase: aspC (BPLAN_285); histidinol-phosphate aminotransferase: hisC (BPLAN_205).

## Reaction sequence 4
Step 1: Chorismate <=> Prephenate. Reaction R01715 (BPLAN_296), as in step 1 of reaction sequence 3.
Step 2: Prephenate <=> 3-(4-Hydroxyphenyl)pyruvate. Prephenate + NAD+ <=> 3-(4-Hydroxyphenyl)pyruvate + CO2 + NADH + H+ (R01728, EC 1.3.1.12). Catalysed by prephenate dehydrogenase: tyrA (BPLAN_297).
Step 3: 3-(4-Hydroxyphenyl)pyruvate <=> L-Tyrosine. L-Tyrosine + 2-Oxoglutarate <=> 3-(4-Hydroxyphenyl)pyruvate + L-Glutamate (R00734, EC 2.6.1.1, 2.6.1.9). Catalysed by aspartate aminotransferase: aspC; histidinol-phosphate aminotransferase: hisC.

## Further reactions
* L-Arogenate => L-Phenylalanine. L-Arogenate <=> L-Phenylalanine + H2O + CO2 (R00691, EC 4.2.1.51). Catalysed by prephenate dehydratase: pheA.
* Indoleglycerol phosphate <=> Indole. Indoleglycerol phosphate <=> Indole + D-Glyceraldehyde 3-phosphate (R02340, EC 4.2.1.20). Catalysed by tryptophan synthase alpha chain: trpA; tryptophan synthase beta chain: trpB.
* Indole => L-Tryptophan. L-Serine + Indole <=> L-Tryptophan + H2O (R00674, EC 4.2.1.20). Catalysed by tryptophan synthase alpha chain: trpA; tryptophan synthase beta chain: trpB.

The pathway described above: Phenylalanine, tyrosine and tryptophan biosynthesis - Blattabacterium sp. BPLAN (Periplaneta americana)
KEGG pathway bpi00400
Class: Metabolism > Amino acid metabolism

## Modules complete in this genome
* Tryptophan biosynthesis, chorismate => tryptophan (M00023)
